L-lysine biosynthesis via DAP pathway in Massiliimalia timonensis

Class: Amino-acid biosynthesis. Proteins placed by automatic annotation (unreviewed entries).

Sub-pathway: (S)-tetrahydrodipicolinate from L-aspartate
Step 1 of 4: aspartate kinase (EC 2.7.2.4). Genes: H8702_03780 (A0A8J6P6K7)
  L-aspartate + ATP = 4-phospho-L-aspartate + ADP [RHEA:23776]
Step 3 of 4: 4-hydroxy-tetrahydrodipicolinate synthase (EC 4.3.3.7). Genes: dapA (H8702_10440, A0A8J6PEU4), dapA (H8702_07475, A0A8J6TUW8)
  L-aspartate 4-semialdehyde + pyruvate = (2S,4S)-4-hydroxy-2,3,4,5-tetrahydrodipicolinate + H2O + H(+) [RHEA:34171]
Step 4 of 4: 4-hydroxy-tetrahydrodipicolinate reductase (EC 1.17.1.8). Genes: dapB (H8702_10445, A0A8J6TQU4)
  (S)-2,3,4,5-tetrahydrodipicolinate + NAD(+) + H2O = (2S,4S)-4-hydroxy-2,3,4,5-tetrahydrodipicolinate + NADH + H(+) [RHEA:35323]
  (S)-2,3,4,5-tetrahydrodipicolinate + NADP(+) + H2O = (2S,4S)-4-hydroxy-2,3,4,5-tetrahydrodipicolinate + NADPH + H(+) [RHEA:35331]

Sub-pathway: DL-2,6-diaminopimelate from (S)-tetrahydrodipicolinate
Step 1 of 1: diaminopimelate dehydrogenase (EC 1.4.1.16). Genes: H8702_09620 (A0A8J6P1Z1)
  meso-2,6-diaminopimelate + NADP(+) + H2O = (S)-2-amino-6-oxoheptanedioate + NH4(+) + NADPH + H(+) [RHEA:13561]

Sub-pathway: LL-2,6-diaminopimelate from (S)-tetrahydrodipicolinate (aminotransferase route)
Step 1 of 1: LL-diaminopimelate aminotransferase (EC 2.6.1.83). Genes: dapL (H8702_00100, A0A8J6TT54)
  (2S,6S)-2,6-diaminopimelate + 2-oxoglutarate = (S)-2,3,4,5-tetrahydrodipicolinate + L-glutamate + H2O + H(+) [RHEA:23988]

Sub-pathway: DL-2,6-diaminopimelate from LL-2,6-diaminopimelate
Step 1 of 1: diaminopimelate epimerase (EC 5.1.1.7). Genes: dapF (H8702_00095, A0A8J6TY11)
  (2S,6S)-2,6-diaminopimelate = meso-2,6-diaminopimelate [RHEA:15393]

Sub-pathway: L-lysine from DL-2,6-diaminopimelate
Step 1 of 1: diaminopimelate decarboxylase (EC 4.1.1.20). Genes: lysA (H8702_12750, A0A8J6PLS8)
  meso-2,6-diaminopimelate + H(+) = L-lysine + CO2 [RHEA:15101]
